MapMan bin: Coenzyme metabolism > tetrapyrrol biosynthesis > 5-aminolevulinic acid formation > glutamyl-tRNA reductase regulation
Species: Prasinoderma coloniale
Database: MapMan bin assignment (PLAZA 5.0)
Identifier: 7.12.1.3
Parent bin: Coenzyme metabolism > tetrapyrrol biosynthesis > 5-aminolevulinic acid formation
Child terms with annotated genes: Coenzyme metabolism > tetrapyrrol biosynthesis > 5-aminolevulinic acid formation > glutamyl-tRNA reductase regulation > regulatory factor (FLU) (2)

Coenzyme metabolism > tetrapyrrol biosynthesis > 5-aminolevulinic acid formation > glutamyl-tRNA reductase regulation > regulatory factor (FLU) (2):
PRCOL_00003077, PRCOL_00003238
